A KEGG organism pathway
Organism: Paenibacillus odorifer (Prokaryotes > Bacteria > Bacilli > Paenibacillus)
Genes are placed on KEGG's reference pathway by orthology. The organism may not use every step.

Reactions
  Catechol => 2-Hydroxymuconate semialdehyde. Catechol + Oxygen <=> 2-Hydroxymuconate semialdehyde (R00816, EC 1.13.11.2). Catalysed by catechol 2,3-dioxygenase: PODO_11720.
  4-Hydroxy-2-oxopentanoate => Acetaldehyde + Pyruvate. Acetaldehyde + Pyruvate <=> 4-Hydroxy-2-oxopentanoate (R00750, EC 4.1.3.39). Catalysed by 4-hydroxy 2-oxovalerate aldolase: PODO_06460.
  2-Carboxy-2,5-dihydro-5-oxofuran-2-acetate <=> 2-Oxo-2,3-dihydrofuran-5-acetate. 2-Carboxy-2,5-dihydro-5-oxofuran-2-acetate <=> 2-Oxo-2,3-dihydrofuran-5-acetate + CO2 (R03470, EC 4.1.1.44). Catalysed by 4-carboxymuconolactone decarboxylase: PODO_20805, PODO_02005.
  (S)-3-Hydroxybutanoyl-CoA => Acetoacetyl-CoA. (S)-3-Hydroxybutanoyl-CoA + NADP+ <=> Acetoacetyl-CoA + NADPH + H+ (R01976, EC 1.1.1.157). Catalysed by 3-hydroxybutyryl-CoA dehydrogenase: PODO_20385.
  Acetoacetyl-CoA => Acetyl-CoA. 2 Acetyl-CoA <=> CoA + Acetoacetyl-CoA (R00238, EC 2.3.1.9). Catalysed by acetyl-CoA C-acetyltransferase: PODO_06080.
  3-Sulfocatechol => 2-Hydroxymuconate. 3-Sulfocatechol + Oxygen + H2O <=> 2-Hydroxymuconate + Sulfite (R07795, EC 1.13.11.2). Catalysed by catechol 2,3-dioxygenase: PODO_11720.

This pathway is Benzoate degradation - Paenibacillus odorifer.
KEGG pathway pod00362
Class: Metabolism > Xenobiotics biodegradation and metabolism
